Organism: Shewanella canadensis. Proteins placed by automatic annotation (unreviewed entries).

Sub-pathway: spermidine from putrescine
Step 1 of 1: spermidine synthase (EC 2.5.1.16). Genes: speE (EKG38_05280, A0A431WY22)
  S-adenosyl 3-(methylsulfanyl)propylamine + putrescine = S-methyl-5'-thioadenosine + spermidine + H(+) [RHEA:12721]

Pathway: spermidine biosynthesis (amine and polyamine biosynthesis) in Shewanella canadensis.
